A KEGG organism pathway
Organism: Pseudomonas mosselii (Prokaryotes > Bacteria > other Gammaproteobacteria > Pseudomonas)
Genes are placed on KEGG's reference pathway by orthology. The organism may not use every step.
Only part of this genome's gene assignments is listed here.

## Genes
- cysE (CLJ08_08310): serine O-acetyltransferase [K00640; EC 2.3.1.30]
- CLJ08_08385: glycosyl transferase [K19290; EC 2.4.1.33]
- CLJ08_22890: alginate O-acetyltransferase [K19296]
- CLJ08_21580: glycosyl transferase [K21001]

Name of this pathway: Exopolysaccharide biosynthesis - Pseudomonas mosselii
KEGG pathway pmol00543
Class: Metabolism > Glycan biosynthesis and metabolism

Extracellular polysaccharides or exopolysaccharides (EPS) are diverse macromolecules synthesized by microorganisms and secreted into the surrounding environment. Major parts of biofilms for bacterial communities are formed by exopolysaccharides, such as colonic acid, alginate, Psl polysaccharide, poly-N-acetyl-glucosamine and vibrio polysaccharide. Other examples of EPSs include amylovoran and stewartan in plant-pathogenic bacteria, as well as industrially used xanthan.
